Pathway: Monobactam biosynthesis - Corynebacterium macginleyi
KEGG pathway cmf00261
Organism: Corynebacterium macginleyi (Prokaryotes > Bacteria > Actinomycetota > Corynebacterium)
Derived from the reference map by orthology, which does not show that the pathway is active here.
Class: Metabolism > Biosynthesis of other secondary metabolites

Reactions
L-Aspartate => 4-Phospho-L-aspartate. ATP + L-Aspartate <=> ADP + 4-Phospho-L-aspartate (R00480, EC 2.7.2.4). Catalysed by aspartate kinase: GWO64_001025.
Sulfate => Adenylyl sulfate. ATP + Sulfate <=> Diphosphate + Adenylyl sulfate (R00529, EC 2.7.7.4). Catalysed by sulfate adenylyltransferase subunit 1: GWO64_010980; sulfate adenylyltransferase subunit 2: GWO64_010985.
Pyruvate + L-Aspartate 4-semialdehyde => (2S,4S)-4-Hydroxy-2,3,4,5-tetrahydrodipicolinate. L-Aspartate 4-semialdehyde + Pyruvate <=> (2S,4S)-4-Hydroxy-2,3,4,5-tetrahydrodipicolinate + H2O (R10147, EC 4.3.3.7). Catalysed by 4-hydroxy-tetrahydrodipicolinate synthase: dapA (GWO64_004980), GWO64_011095.
(2S,4S)-4-Hydroxy-2,3,4,5-tetrahydrodipicolinate => 2,3,4,5-Tetrahydrodipicolinate. 2,3,4,5-Tetrahydrodipicolinate + NAD+ + H2O <=> (2S,4S)-4-Hydroxy-2,3,4,5-tetrahydrodipicolinate + NADH + H+ (R04198, EC 1.17.1.8). Catalysed by 4-hydroxy-tetrahydrodipicolinate reductase: GWO64_004970.
(2S,4S)-4-Hydroxy-2,3,4,5-tetrahydrodipicolinate => 2,3,4,5-Tetrahydrodipicolinate. 2,3,4,5-Tetrahydrodipicolinate + NADP+ + H2O <=> (2S,4S)-4-Hydroxy-2,3,4,5-tetrahydrodipicolinate + NADPH + H+ (R04199, EC 1.17.1.8). Catalysed by 4-hydroxy-tetrahydrodipicolinate reductase: GWO64_004970.

Other genes on the map
GWO64_001030: aspartate-semialdehyde dehydrogenase [K00133; EC 1.2.1.11]
